Organism: Rhodanobacter lindaniclasticus. Proteins placed by automatic annotation (unreviewed entries).

Sub-pathway: UMP from uracil
Step 1 of 1: uracil phosphoribosyltransferase (EC 2.4.2.9). Genes: upp (B1991_03700, A0A4S3KJC3)
  UMP + diphosphate = 5-phospho-alpha-D-ribose 1-diphosphate + uracil [RHEA:13017]

Pathway: UMP biosynthesis via salvage pathway (pyrimidine metabolism) in Rhodanobacter lindaniclasticus.
